Pyridoxine 5'-phosphate biosynthesis in Rhodococcus xishaensis

Class: Cofactor biosynthesis. Proteins placed by automatic annotation (unreviewed entries).

Sub-pathway: pyridoxine 5'-phosphate from D-erythrose 4-phosphate
Step 3 of 5: phosphoserine transaminase (EC 2.6.1.52). Genes: serC (EGT50_15800, A0A3S3ABS5)
  O-phospho-L-serine + 2-oxoglutarate = 3-phosphooxypyruvate + L-glutamate [RHEA:14329]
  4-(phosphooxy)-L-threonine + 2-oxoglutarate = (R)-3-hydroxy-2-oxo-4-phosphooxybutanoate + L-glutamate [RHEA:16573]
